Organism: Solanum tuberosum
Source: MapMan bin assignment (PLAZA 5.0)

Genes assigned to this bin (2):
- LOC102592754 (dihydrolipoyllysine-residue acetyltransferase component 4 of pyruvate dehydrogenase complex, chloroplastic)
- LOC102589456 (dihydrolipoyllysine-residue acetyltransferase component 5 of pyruvate dehydrogenase complex, chloroplastic)

MapMan bin: Lipid metabolism > fatty acid biosynthesis > acetyl-CoA generation > plastidial pyruvate dehydrogenase complex > dihydrolipoamide acetyltransferase component E2
Identifier: 5.1.2.2.2
Parent bin: Lipid metabolism > fatty acid biosynthesis > acetyl-CoA generation > plastidial pyruvate dehydrogenase complex
